A KEGG organism pathway
Organism: Pseudomonas savastanoi pv. phaseolicola 1448A (Prokaryotes > Bacteria > other Gammaproteobacteria > Pseudomonas)
The steps and any description are KEGG's general ones. This genome's genes are matched to them by orthology.

[Reactions]
* Urea => CO2. Urea + H2O <=> CO2 + 2 Ammonia (R00131, EC 3.5.1.5). Catalysed by urease subunit alpha: ureC (PSPPH_4479); urease subunit beta: ureB (PSPPH_4478); urease subunit gamma: ureA (PSPPH_4475).
* Urea => Urea-1-carboxylate. ATP + Urea + HCO3- <=> ADP + Orthophosphate + Urea-1-carboxylate (R00774, EC 6.3.4.6). Catalysed by urea/guanidine carboxylase: PSPPH_3975.
* Urea-1-carboxylate => CO2. Urea-1-carboxylate + H2O <=> 2 CO2 + 2 Ammonia (R00005, EC 3.5.1.54). Catalysed by allophanate hydrolase: PSPPH_1242, PSPPH_3976.
* Urea => HCO3-. Urea + 2 H2O <=> HCO3- + 2 Ammonia (R13420, EC 3.5.1.5). Catalysed by urease subunit alpha: ureC; urease subunit beta: ureB; urease subunit gamma: ureA.
* Biuret => Urea-1-carboxylate. Biuret + H2O <=> Urea-1-carboxylate + Ammonia (R05563, EC 3.5.1.84). Catalysed by biuret amidohydrolase: PSPPH_1237.
* ATP + Guanidine + HCO3- <=> ADP + Orthophosphate + Carboxyguanidine (R13626, EC 6.3.4.26). Catalysed by urea/guanidine carboxylase: PSPPH_3975.
* Carboxyguanidine + H2O <=> Urea-1-carboxylate + Ammonia (R13628, EC 3.5.1.140). Catalysed by carboxyguanidine deiminase: PSPPH_3974.
* Triuret + H2O <=> 1-Carboxybiuret + Ammonia (R13636, EC 3.5.2.-). Catalysed by triuret hydrolase: PSPPH_1235.

The pathway described above: Atrazine degradation - Pseudomonas savastanoi pv. phaseolicola 1448A
KEGG pathway psp00791
Class: Metabolism > Xenobiotics biodegradation and metabolism
